CMP-3-deoxy-D-manno-octulosonate biosynthesis in Sapientia aquatica

Class: Nucleotide-sugar biosynthesis. Proteins placed by automatic annotation (unreviewed entries).

Sub-pathway: CMP-3-deoxy-D-manno-octulosonate from 3-deoxy-D-manno-octulosonate and CTP
Step 1 of 1: 3-deoxy-manno-octulosonate cytidylyltransferase (EC 2.7.7.38). Genes: kdsB (E2I14_05775, A0A4R5W3G5)
  3-deoxy-alpha-D-manno-oct-2-ulosonate + CTP = CMP-3-deoxy-beta-D-manno-octulosonate + diphosphate [RHEA:23448]
